Pantothenate and CoA biosynthesis - Shouchella lehensis
KEGG pathway ble00770
Organism: Shouchella lehensis (Prokaryotes > Bacteria > Bacilli > Shouchella)
Derived from the reference map by orthology, which does not show that the pathway is active here.
Class: Metabolism > Metabolism of cofactors and vitamins

## Pantothenate biosynthesis, valine/L-aspartate => pantothenate (module M00119, complete in this genome)
1. L-Valine <=> 3-Methyl-2-oxobutanoic acid. L-Valine + 2-Oxoglutarate <=> 3-Methyl-2-oxobutanoic acid + L-Glutamate (R01214, EC 2.6.1.42). Catalysed by branched-chain amino acid aminotransferase: BleG1_1683.
2. 3-Methyl-2-oxobutanoic acid => 2-Dehydropantoate. 5,10-Methylenetetrahydrofolate + 3-Methyl-2-oxobutanoic acid + H2O <=> Tetrahydrofolate + 2-Dehydropantoate (R01226, EC 2.1.2.11). Catalysed by 3-methyl-2-oxobutanoate hydroxymethyltransferase: BleG1_2001.
3. 2-Dehydropantoate <=> (R)-Pantoate. (R)-Pantoate + NADP+ <=> 2-Dehydropantoate + NADPH + H+ (R02472, EC 1.1.1.169). Catalysed by 2-dehydropantoate 2-reductase: BleG1_2351, BleG1_3336.
4. New starting compound: L-Aspartate => beta-Alanine. L-Aspartate <=> beta-Alanine + CO2 (R00489, EC 4.1.1.11). Catalysed by aspartate 1-decarboxylase: BleG1_1999.
5. (R)-Pantoate + beta-Alanine => Pantothenate. ATP + (R)-Pantoate + beta-Alanine <=> AMP + Diphosphate + Pantothenate (R02473, EC 6.3.2.1). Catalysed by pantoate--beta-alanine ligase: BleG1_2000.

## Coenzyme A biosynthesis, pantothenate => CoA (module M00120, complete in this genome)
1. Pantothenate => D-4'-Phosphopantothenate. ATP + Pantothenate <=> ADP + D-4'-Phosphopantothenate (R03018, EC 2.7.1.33). Catalysed by type I pantothenate kinase: BleG1_2535; type III pantothenate kinase: BleG1_4094.
2. D-4'-Phosphopantothenate => (R)-4'-Phosphopantothenoyl-L-cysteine. CTP + D-4'-Phosphopantothenate + L-Cysteine <=> CMP + Diphosphate + (R)-4'-Phosphopantothenoyl-L-cysteine (R04231, EC 6.3.2.5). Catalysed by phosphopantothenoylcysteine decarboxylase / phosphopantothenate---cysteine ligase: BleG1_2307.
3. (R)-4'-Phosphopantothenoyl-L-cysteine => Pantetheine 4'-phosphate. (R)-4'-Phosphopantothenoyl-L-cysteine <=> Pantetheine 4'-phosphate + CO2 (R03269, EC 4.1.1.36). Catalysed by phosphopantothenoylcysteine decarboxylase / phosphopantothenate---cysteine ligase: BleG1_2307.
4. Pantetheine 4'-phosphate <=> Dephospho-CoA. ATP + Pantetheine 4'-phosphate <=> Diphosphate + Dephospho-CoA (R03035, EC 2.7.7.3). Catalysed by pantetheine-phosphate adenylyltransferase: BleG1_2360.
5. Dephospho-CoA => CoA. ATP + Dephospho-CoA <=> ADP + CoA (R00130, EC 2.7.1.24). Catalysed by dephospho-CoA kinase: BleG1_2699.

## Pyrimidine degradation, uracil => beta-alanine, thymine => 3-aminoisobutanoate (module M00046, complete in this genome)
1. Uracil <=> 5,6-Dihydrouracil. 5,6-Dihydrouracil + NAD+ <=> Uracil + NADH + H+ (R00977, EC 1.3.1.1). Catalysed by dihydropyrimidine dehydrogenase (NAD+) subunit PreT: BleG1_1859; dihydropyrimidine dehydrogenase (NAD+) subunit PreA: BleG1_1858.
2. 5,6-Dihydrouracil => 3-Ureidopropionate. 5,6-Dihydrouracil + H2O <=> 3-Ureidopropionate (R02269, EC 3.5.2.2). Catalysed by dihydropyrimidinase: BleG1_1857.
3. 3-Ureidopropionate => beta-Alanine. 3-Ureidopropionate + H2O <=> beta-Alanine + CO2 + Ammonia (R00905, EC 3.5.1.6). Catalysed by beta-ureidopropionase / N-carbamoyl-L-amino-acid hydrolase: BleG1_1855, BleG1_0322.
4. New starting compound: Thymine => (R)-5,6-Dihydrothymine. (R)-5,6-Dihydrothymine + NAD+ <=> Thymine + NADH + H+ (R11026, EC 1.3.1.1). Catalysed by dihydropyrimidine dehydrogenase (NAD+) subunit PreT: BleG1_1859; dihydropyrimidine dehydrogenase (NAD+) subunit PreA: BleG1_1858.
5. (R)-5,6-Dihydrothymine => (R)-3-Ureidoisobutyrate. (R)-5,6-Dihydrothymine + H2O <=> (R)-3-Ureidoisobutyrate (R03055, EC 3.5.2.2). Catalysed by dihydropyrimidinase: BleG1_1857.
6. (R)-3-Ureidoisobutyrate => (R)-3-Amino-2-methylpropanoate. (R)-3-Ureidoisobutyrate + H2O <=> (R)-3-Amino-2-methylpropanoate + CO2 + Ammonia (R04666, EC 3.5.1.6). Catalysed by beta-ureidopropionase / N-carbamoyl-L-amino-acid hydrolase: BleG1_1855, BleG1_0322.

## Further reactions
- 3-Aminopropanal => beta-Alanine. 3-Aminopropanal + NAD+ + H2O <=> beta-Alanine + NADH + H+ (R00904, EC 1.2.1.3). Catalysed by aldehyde dehydrogenase (NAD+): BleG1_3881, BleG1_1169.
- CoA + Apo-[acyl-carrier protein] => Acyl-carrier protein + Adenosine 3',5'-bisphosphate. CoA + Apo-[acyl-carrier protein] <=> Adenosine 3',5'-bisphosphate + Acyl-carrier protein (R01625, EC 2.7.8.7, 2.7.8.-). Catalysed by holo-[acyl-carrier protein] synthase: BleG1_3231; 4'-phosphopantetheinyl transferase: BleG1_0365, BleG1_0486.
- Pyruvate => (S)-2-Acetolactate. (S)-2-Acetolactate + CO2 <=> 2 Pyruvate (R00226, EC 2.2.1.6). Catalysed by acetolactate synthase I/II/III large subunit: BleG1_2635, BleG1_0769; acetolactate synthase I/III small subunit: BleG1_2634.
- (S)-2-Acetolactate => (R)-2,3-Dihydroxy-3-methylbutanoate. (R)-2,3-Dihydroxy-3-methylbutanoate + NADP+ <=> (S)-2-Acetolactate + NADPH + H+ (R04439, EC 1.1.1.86). Catalysed by ketol-acid reductoisomerase: BleG1_2633.
- (R)-2,3-Dihydroxy-3-methylbutanoate => 3-Methyl-2-oxobutanoic acid. (R)-2,3-Dihydroxy-3-methylbutanoate <=> 3-Methyl-2-oxobutanoic acid + H2O (R04441, EC 4.2.1.9). Catalysed by dihydroxy-acid dehydratase: BleG1_2636.
- Pantetheine => Pantetheine 4'-phosphate. ATP + Pantetheine <=> ADP + Pantetheine 4'-phosphate (R02971, EC 2.7.1.33). Catalysed by type I pantothenate kinase: BleG1_2535; type III pantothenate kinase: BleG1_4094.
- N-((R)-Pantothenoyl)-L-cysteine => (R)-4'-Phosphopantothenoyl-L-cysteine. ATP + N-((R)-Pantothenoyl)-L-cysteine <=> ADP + (R)-4'-Phosphopantothenoyl-L-cysteine (R04391, EC 2.7.1.33). Catalysed by type I pantothenate kinase: BleG1_2535; type III pantothenate kinase: BleG1_4094.

## Modules complete in this genome
- Valine/isoleucine biosynthesis, pyruvate => valine / 2-oxobutanoate => isoleucine (M00019)
- Pyrimidine degradation, uracil => beta-alanine, thymine => 3-aminoisobutanoate (M00046)
- Pantothenate biosynthesis, valine/L-aspartate => pantothenate (M00119)
- Coenzyme A biosynthesis, pantothenate => CoA (M00120)
